# Protein homeostasis > ubiquitin-proteasome system > ubiquitin-fold protein conjugation > Cullin-based ubiquitylation complexes > CUL3-BTB E3 ubiquitin ligase complexes > BTB/POZ substrate adaptor activities > substate adaptor (LRB)

Organism: Quercus lobata
Source: MapMan bin assignment (PLAZA 5.0)

Genes assigned to this bin (2):
- QL02p031955
- LOC115987575 (BTB/POZ domain-containing protein POB1-like)

Identifier: 19.2.2.8.2.2.2
Parent bin: Protein homeostasis > ubiquitin-proteasome system > ubiquitin-fold protein conjugation > Cullin-based ubiquitylation complexes > CUL3-BTB E3 ubiquitin ligase complexes > BTB/POZ substrate adaptor activities
